A KEGG organism pathway
Organism: Pseudomonas wayambapalatensis (Prokaryotes > Bacteria > other Gammaproteobacteria > Pseudomonas)
Genes are placed on KEGG's reference pathway by orthology. The organism may not use every step.

## Reaction sequence 1 (genes listed for only part of it)
1. D-Glucose 1-phosphate => dTDP-glucose. dTTP + D-Glucose 1-phosphate <=> Diphosphate + dTDP-glucose (R02328, EC 2.7.7.24). Catalysed by glucose-1-phosphate thymidylyltransferase: rfbA (HU734_007715).
2. dTDP-glucose => dTDP-4-oxo-6-deoxy-D-glucose. dTDP-glucose <=> dTDP-4-oxo-6-deoxy-D-glucose + H2O (R06513, EC 4.2.1.46). Catalysed by dTDP-glucose 4,6-dehydratase: rfbB (HU734_007710).
3. dTDP-4-oxo-6-deoxy-D-glucose => dTDP-4-dehydro-beta-L-rhamnose. Reaction R06514. No gene is listed for this step.
4. dTDP-4-dehydro-beta-L-rhamnose => dTDP-L-rhamnose. dTDP-L-rhamnose + NADP+ <=> dTDP-4-dehydro-beta-L-rhamnose + NADPH + H+ (R02777, EC 1.1.1.133). Catalysed by dTDP-4-dehydrorhamnose reductase: HU734_023350.

Name of this pathway: Polyketide sugar unit biosynthesis - Pseudomonas wayambapalatensis
KEGG pathway pwy00523
Class: Metabolism > Metabolism of terpenoids and polyketides
